One subsystem of 2518162.3 (emmamglass/ProbioticsAndWomensHealth), a genome-scale metabolic model of Peptacetobacter hominis: 8 reactions and 8 genes.
The model file names no subsystems; reactions are grouped by the subsystem or pathway that their identifiers have in BiGG, VMH, KEGG or MetaCyc, so a group may be only a fragment of its pathway.
The model names genes by KEGG entries, such as tsl:A3L11_05310. These are probably homologs, not this organism's own genes.

- 4-(Phosphonooxy)-threonine + H2O -> 4-Hydroxy-L-threonine + Phosphate in the cytosol. O-Phospho-4-hydroxy-L-threonine phospho-lyase (adding water) (EC 4.2.3.1), encoded by tsl:A3L11_05310 or tlt:OCC_14495 or cdf:CD630_21180.
- Pyridoxol + ATP <-> Pyridoxine phosphate + ADP + H+ in the cytosol. 2.7.1.35 (Plastidal) (EC 2.7.1.-), encoded by phx:KGNDJEFE_01462.
- PM + ATP <-> Pyridoxamine phosphate + ADP + H+ in the cytosol. 2.7.1.35 (Plastidal), encoded by phx:KGNDJEFE_01462.
- NAD + 4-(Phosphonooxy)-threonine <-> 2-Amino-3-oxo-4-phosphonooxybutyrate + NADH + H+ in the cytosol. NAD-dependent threonine 4-phosphate dehydrogenase (EC 1.1.1.262), encoded by rhj:HZY79_12550.
- H+ + 2-Amino-3-oxo-4-phosphonooxybutyrate -> 3-Amino-2-oxopropyl phosphate + CO2 in the cytosol. rxn05116, encoded by rhj:HZY79_12550.
- 4-(Phosphonooxy)-threonine + 2-Oxoglutarate <-> 2-Oxo-3-hydroxy-4-phosphobutanoate + L-Glutamate in the cytosol. O-Phospho-4-hydroxy-L-threonine:2-oxoglutarate aminotransferase (EC 2.6.1.52), encoded by ruj:E5Z56_06300.
- NADP + Pyridoxol <-> NADPH + H+ + Pyridoxal in the cytosol. PYRIDOXINE-4-DEHYDROGENASE-RXN (EC 1.1.1.65), encoded by pbv:AR543_14375 or gma:AciX8_4547.
- Pyridoxal + ATP <-> Pyridoxal phosphate + ADP + H+ in the cytosol. Rxnbwi-11.D (EC 2.7.1.35), encoded by phx:KGNDJEFE_01462.

Genes: tsl:A3L11_05310, tlt:OCC_14495, cdf:CD630_21180, phx:KGNDJEFE_01462, rhj:HZY79_12550, ruj:E5Z56_06300, pbv:AR543_14375, gma:AciX8_4547

Subsystem: Vitamin B6 metabolism